EMBL GEMs Roseivirga spongicola UST030701 084: Sulfur metabolism
Organism: Roseivirga spongicola UST030701 084
5 reactions and 4 genes.
The model file names no subsystems; reactions are grouped by the subsystem or pathway that their identifiers have in BiGG, VMH, KEGG or MetaCyc, so a group may be only a fragment of its pathway.

1. Adenosine 5'-phosphosulfate reductase; (APSR), EC 1.8.4.10
   Adenosine 5'-phosphosulfate + Reduced thioredoxin => AMP + 2 H+ + Sulfite + Oxidized thioredoxin  (cytosol)
   Genes: WP_068221083.1

2. Sulfite reductase (NADPH2) (SULRi), EC 1.8.1.2
   5 H+ + 3 Nicotinamide adenine dinucleotide phosphate - reduced + Sulfite => 3 H2O + Hydrogen sulfide + 3 Nicotinamide adenine dinucleotide phosphate  (cytosol)
   Genes: WP_068219853.1 and WP_068221079.1

3. Thiosulfate Reductase (TSULR3e), EC 2.8.1.3
   2 Reduced glutathione + Thiosulfate <=> Oxidized glutathione + Hydrogen sulfide + Sulfite  (cytosol)

4. FMNH2 dependent monooxygenase (FDMOtau)
   Reduced FMN + O2 + Taurine => Aminoacetaldehyde + FMN + H+ + H2O + Sulfite  (cytosol)

5. Aminoacetaldehyde oxidation (ALDD31)
   Aminoacetaldehyde + H2O + Nicotinamide adenine dinucleotide => Glycine + 2 H+ + Nicotinamide adenine dinucleotide - reduced  (cytosol)
   Genes: WP_068221716.1

Genes: WP_068221716.1, WP_068221083.1, WP_068219853.1, WP_068221079.1